MapMan bin: Phytohormone action > signalling peptides > NCRP (non-cysteine-rich-peptide) category > TDL-peptide activity > TDL-precursor polypeptide
Species: Oropetium thomaeum
Database: MapMan bin assignment (PLAZA 5.0)
Identifier: 11.10.1.7.1
Parent bin: Phytohormone action > signalling peptides > NCRP (non-cysteine-rich-peptide) category > TDL-peptide activity

Genes assigned to this bin (3):
- Ot_Chr10_g24150
- Ot_Chr1_gn30817
- Ot_Chr5_g15392
